A KEGG organism pathway
Organism: Corynebacterium resistens (Prokaryotes > Bacteria > Actinomycetota > Corynebacterium)
The steps and any description are KEGG's general ones. This genome's genes are matched to them by orthology.

[Genes]
* nth (CRES_2027): endonuclease III [K10773; EC 3.2.2.-, 4.2.99.18]
* ung (CRES_1305): uracil-DNA glycosylase [K03648; EC 3.2.2.27]
* mutY (CRES_0208): A/G-specific adenine glycosylase [K03575; EC 3.2.2.31]
* alkA (CRES_0076): DNA-3-methyladenine glycosylase [K03652; EC 3.2.2.21]
* CRES_0133: putative formamidopyrimidine-DNA glycosylase [K10563; EC 3.2.2.23, 4.2.99.18]
* mutM (CRES_1296): Formamidopyrimidine-DNA glycosylase [K10563; EC 3.2.2.23, 4.2.99.18]
* nei (CRES_0362): endonuclease VIII [K05522; EC 3.2.2.-, 4.2.99.18]
* tagA (CRES_0482): DNA-3-methyladenine glycosylase I [K01246; EC 3.2.2.20]
* xthA (CRES_0157): exodeoxyribonuclease III [K01142; EC 3.1.11.2]
* exoA (CRES_1781): exodeoxyribonuclease III [K01142; EC 3.1.11.2]
* polA (CRES_0914): DNA polymerase I [K02335; EC 2.7.7.7]
* ligA (CRES_1395): DNA ligase [K01972; EC 6.5.1.2]

The pathway described above: Base excision repair - Corynebacterium resistens
KEGG pathway crd03410
Class: Genetic Information Processing > Replication and repair
